A KEGG organism pathway
Organism: Nocardia otitidiscaviarum (Prokaryotes > Bacteria > Actinomycetota > Nocardia)
Projected from a reference pathway through KEGG orthologs, so not all of it need apply to this organism.

Reaction sequence 1 (genes listed for only part of it):
Step 1: L-Aspartate => Iminoaspartate. Reaction R00481 or R07410 or R07407. No gene is listed for this step.
Step 2: Iminoaspartate => Quinolinate. Quinolinate + 2 H2O + Orthophosphate <=> Iminoaspartate + Glycerone phosphate (R04292, EC 2.5.1.72). Catalysed by quinolinate synthase: nadA (FOH10_08775).
Step 3: Quinolinate => Nicotinate D-ribonucleotide. Nicotinate D-ribonucleotide + Diphosphate + CO2 <=> Quinolinate + 5-Phospho-alpha-D-ribose 1-diphosphate (R03348, EC 2.4.2.19). Catalysed by nicotinate-nucleotide pyrophosphorylase (carboxylating): FOH10_08790.
Step 4: Nicotinate D-ribonucleotide <=> Deamino-NAD+. ATP + Nicotinate D-ribonucleotide <=> Diphosphate + Deamino-NAD+ (R03005, EC 2.7.7.18). Catalysed by nicotinate-nucleotide adenylyltransferase: FOH10_22460.
Step 5: Deamino-NAD+ => NAD+. ATP + Deamino-NAD+ + Ammonia <=> AMP + Diphosphate + NAD+ (R00189, EC 6.3.1.5). Catalysed by NAD+ synthase: nadE (FOH10_22295). Alternatively: ATP + Deamino-NAD+ + L-Glutamine + H2O <=> AMP + Diphosphate + NAD+ + L-Glutamate (R00257, EC 6.3.5.1). Catalysed by NAD+ synthase (glutamine-hydrolysing): FOH10_03645.

Further reactions:
- Maleamate => Maleic acid. Maleic acid + Ammonia <=> Maleamate + H2O (R03540, EC 3.5.1.107). Catalysed by maleamate amidohydrolase: FOH10_15780.
- Maleic acid <=> Fumarate (R01087, EC 5.2.1.1). Catalysed by maleate isomerase: FOH10_15940, FOH10_15950, FOH10_12915.
- Succinate semialdehyde => Succinate. Succinate semialdehyde + NAD+ + H2O <=> Succinate + NADH + H+ (R00713, EC 1.2.1.16). Catalysed by succinate-semialdehyde dehydrogenase / glutarate-semialdehyde dehydrogenase: FOH10_11915, FOH10_13255, FOH10_29770, FOH10_01085, FOH10_12875, FOH10_27125.
- Succinate semialdehyde => Succinate. Succinate semialdehyde + NADP+ + H2O <=> Succinate + NADPH + H+ (R00714, EC 1.2.1.16, 1.2.1.79). Catalysed by succinate-semialdehyde dehydrogenase / glutarate-semialdehyde dehydrogenase: FOH10_11915, FOH10_13255, FOH10_29770, FOH10_01085, FOH10_12875, FOH10_27125.
- Nicotinate D-ribonucleotide <=> Nicotinate. Nicotinate D-ribonucleotide + Diphosphate + ADP + Orthophosphate <=> Nicotinate + 5-Phospho-alpha-D-ribose 1-diphosphate + ATP + H2O + H+ (R01724, EC 6.3.4.21). Catalysed by nicotinate phosphoribosyltransferase: FOH10_24825.
- Nicotinate D-ribonucleotide => Nicotinate D-ribonucleoside. Nicotinate D-ribonucleotide + H2O <=> Nicotinate D-ribonucleoside + Orthophosphate (R03346, EC 3.1.3.5). Catalysed by 5'-nucleotidase: FOH10_33400.
- Nicotinate D-ribonucleoside <=> Nicotinate. Nicotinate D-ribonucleoside + Orthophosphate <=> Nicotinate + alpha-D-Ribose 1-phosphate + H+ (R02295, EC 2.4.2.1). Catalysed by purine-nucleoside phosphorylase: FOH10_25750.
- Deamino-NAD+ => Nicotinate D-ribonucleotide. Deamino-NAD+ + H2O <=> AMP + Nicotinate D-ribonucleotide (R03004, EC 3.6.1.22, 3.6.1.9). Catalysed by NAD+ diphosphatase: nudC (FOH10_04160); nucleoside triphosphate diphosphatase: FOH10_01870.
- Nicotinamide => Nicotinate. Nicotinamide + H2O <=> Nicotinate + Ammonia (R01268, EC 3.5.1.19). Catalysed by nicotinamidase/pyrazinamidase: FOH10_24830.
- NAD+ => Nicotinamide D-ribonucleotide. NAD+ + H2O <=> AMP + Nicotinamide D-ribonucleotide (R00103, EC 3.6.1.22, 3.6.1.9). Catalysed by NAD+ diphosphatase: nudC; nucleoside triphosphate diphosphatase: FOH10_01870.
- Nicotinamide D-ribonucleotide <=> NAD+. ATP + Nicotinamide D-ribonucleotide <=> Diphosphate + NAD+ (R00137, EC 2.7.7.18). Catalysed by nicotinate-nucleotide adenylyltransferase: FOH10_22460.
- NAD+ => NADP+. ATP + NAD+ <=> ADP + NADP+ (R00104, EC 2.7.1.23). Catalysed by NAD+ kinase: FOH10_09830.
- NAD+ <=> NADP+. NADPH + NAD+ + H+ <=> NADP+ + NADH + H+ (R13176, EC 7.1.1.1). Catalysed by proton-translocating NAD(P)+ transhydrogenase subunit alpha: FOH10_25360, FOH10_25365, FOH10_26080; proton-translocating NAD(P)+ transhydrogenase subunit beta: FOH10_25370.
- Nicotinamide D-ribonucleotide => Nicotinate D-ribonucleotide. Nicotinamide D-ribonucleotide + H2O <=> Nicotinate D-ribonucleotide + Ammonia (R02322, EC 3.5.1.42). Catalysed by nicotinamide-nucleotide amidase: FOH10_05810, FOH10_20040.
- Nicotinamide D-ribonucleotide => Nicotinamide-beta-riboside. Nicotinamide D-ribonucleotide + H2O <=> Nicotinamide-beta-riboside + Orthophosphate (R02323, EC 3.1.3.5). Catalysed by 5'-nucleotidase: FOH10_33400.
- Nicotinamide-beta-riboside <=> Nicotinamide. Nicotinamide-beta-riboside + Orthophosphate <=> Nicotinamide + alpha-D-Ribose 1-phosphate (R02294, EC 2.4.2.1). Catalysed by purine-nucleoside phosphorylase: FOH10_25750.

Name of this pathway: Nicotinate and nicotinamide metabolism - Nocardia otitidiscaviarum
KEGG pathway nod00760
Class: Metabolism > Metabolism of cofactors and vitamins
